Asparagine biosynthesis in Minwuia IMCC3009

Genome GCF_029909415.1 (Alphaproteobacteria); 1 of 2 orthologous groups present.

- AsnB, Asparagine synthetase B (glutamine-hydrolyzing) (COG0367; EC 6.3.5.4): QGV55_RS08440 (WP_281017266.1, 596 aa), QGV55_RS09360 (WP_281017082.1, 607 aa), QGV55_RS10415 (WP_281016873.1, 632 aa), QGV55_RS15970 (WP_281019655.1, 632 aa)
Not found in this genome: AsnA (COG2502)
